L-valine degradation in Colletotrichum sojae

Class: Amino-acid degradation. Proteins placed by automatic annotation (unreviewed entries).

Member: 3-hydroxyisobutyrate dehydrogenase (EC 1.1.1.31). Genes: CSOJ01_09795 (A0A8H6J2A4)
  3-hydroxy-2-methylpropanoate + NAD(+) = 2-methyl-3-oxopropanoate + NADH + H(+) [RHEA:17681]
